Organism: Marchantia polymorpha
Source: MapMan bin assignment (MapMan store resource 538)

Genes assigned to this bin (1):
- mapoly0100s0027

MapMan bin: Nucleotide metabolism > purines > salvage pathway > adenine phosphoribosyltransferase (APT)
Identifier: 6.1.3.1
Parent bin: Nucleotide metabolism > purines > salvage pathway
